Pathway: Vitamin B6 metabolism - Granulosicoccus antarcticus
KEGG pathway gai00750
Organism: Granulosicoccus antarcticus (Prokaryotes > Bacteria > other Gammaproteobacteria > Granulosicoccus)
The steps and any description are KEGG's general ones. This genome's genes are matched to them by orthology.
Class: Metabolism > Metabolism of cofactors and vitamins

## Pyridoxal phosphate biosynthesis, erythrose-4P => pyridoxal-P (module M00124, partly present)
1. D-Erythrose 4-phosphate <=> 4-Phospho-D-erythronate. Reaction R01825. No gene is listed for this step.
2. 4-Phospho-D-erythronate <=> 2-Oxo-3-hydroxy-4-phosphobutanoate. Reaction R04210. No gene is listed for this step.
3. 2-Oxo-3-hydroxy-4-phosphobutanoate <=> O-Phospho-4-hydroxy-L-threonine. O-Phospho-4-hydroxy-L-threonine + 2-Oxoglutarate <=> 2-Oxo-3-hydroxy-4-phosphobutanoate + L-Glutamate (R05085, EC 2.6.1.52). Catalysed by phosphoserine aminotransferase: serC (IMCC3135_25840).
4. O-Phospho-4-hydroxy-L-threonine => 2-Amino-3-oxo-4-phosphonooxybutyrate. O-Phospho-4-hydroxy-L-threonine + NAD+ <=> 2-Amino-3-oxo-4-phosphonooxybutyrate + NADH + H+ (R05681, EC 1.1.1.262). Catalysed by 4-hydroxythreonine-4-phosphate dehydrogenase: pdxA1 (IMCC3135_10525).
5. 2-Amino-3-oxo-4-phosphonooxybutyrate => 3-Amino-2-oxopropyl phosphate. 2-Amino-3-oxo-4-phosphonooxybutyrate <=> 3-Amino-2-oxopropyl phosphate + CO2 (R07406, EC 1.1.1.262). Catalysed by 4-hydroxythreonine-4-phosphate dehydrogenase: pdxA1.
6. 3-Amino-2-oxopropyl phosphate => Pyridoxine phosphate. 3-Amino-2-oxopropyl phosphate + 1-Deoxy-D-xylulose 5-phosphate <=> Pyridoxine phosphate + Orthophosphate + 2 H2O (R05838, EC 2.6.99.2). Catalysed by pyridoxine 5-phosphate synthase: pdxJ_1 (IMCC3135_05400), pdxJ_2 (IMCC3135_11415).
7. Pyridoxine phosphate => Pyridoxal phosphate. Pyridoxine phosphate + Oxygen <=> Hydrogen peroxide + Pyridoxal phosphate (R00278, EC 1.4.3.5). Catalysed by pyridoxamine 5'-phosphate oxidase: pdxH (IMCC3135_10585).

## Further reactions
O-Phospho-4-hydroxy-L-threonine => 4-Hydroxy-L-threonine. O-Phospho-4-hydroxy-L-threonine + H2O <=> 4-Hydroxy-L-threonine + Orthophosphate (R05086, EC 4.2.3.1). Catalysed by threonine synthase: thrC (IMCC3135_25380).
Pyridoxal => Pyridoxal phosphate. ATP + Pyridoxal <=> ADP + Pyridoxal phosphate (R00174, EC 2.7.1.35). Catalysed by pyridoxine kinase: pdxK (IMCC3135_13745).
Pyridoxine <=> Pyridoxal. Pyridoxine + Oxygen <=> Pyridoxal + Hydrogen peroxide (R01711, EC 1.4.3.5). Catalysed by pyridoxamine 5'-phosphate oxidase: pdxH.
Pyridoxine => Pyridoxine phosphate. ATP + Pyridoxine <=> ADP + Pyridoxine phosphate (R01909, EC 2.7.1.35). Catalysed by pyridoxine kinase: pdxK.
Pyridoxamine phosphate => Pyridoxal phosphate. Pyridoxamine phosphate + H2O + Oxygen <=> Pyridoxal phosphate + Ammonia + Hydrogen peroxide (R00277, EC 1.4.3.5). Catalysed by pyridoxamine 5'-phosphate oxidase: pdxH.
Pyridoxamine <=> Pyridoxal. Pyridoxamine + H2O + Oxygen <=> Pyridoxal + Ammonia + Hydrogen peroxide (R01710, EC 1.4.3.5). Catalysed by pyridoxamine 5'-phosphate oxidase: pdxH.
Pyridoxamine => Pyridoxamine phosphate. ATP + Pyridoxamine <=> ADP + Pyridoxamine phosphate (R02493, EC 2.7.1.35). Catalysed by pyridoxine kinase: pdxK.
